# LOC107417581 targets

Organism: Ziziphus jujuba
Source: PlantRegMap
Method: promoter scan with the factor's binding motif, no further support

Genes with the motif in their promoter (1775):
LOC107415973, LOC107421643, LOC107418090, LOC107405511, LOC107405602, LOC107404194, LOC107406531, LOC107405390, LOC107434782, LOC107417719, LOC107414185, LOC107403254, LOC107431985, LOC107434838, LOC107403884, LOC107404757, LOC107403586, LOC107406617, LOC107403993, LOC107428937, LOC107423416, LOC107408111, LOC107406430, LOC107425181, LOC107435140,
LOC107416696, LOC107405536, LOC107416505, LOC107413121, LOC107433978, LOC107404873, LOC107426195, LOC107411659, LOC107428470, LOC107405467, LOC107435901, LOC107421648, LOC107412103, LOC107433083, LOC107433678, LOC107409479, LOC107414193, LOC107421557, LOC107417607, LOC107405900, LOC107416555, LOC107404559, LOC107415042, LOC107403588, LOC107412892,
LOC107419007, LOC107431895, LOC107416295, LOC107427000, LOC107431799, LOC107411743, LOC107419911, LOC107422194, LOC107418366, LOC107417544, LOC107415983, LOC107415160, LOC107416067, LOC107418667, LOC107421770, LOC107416912, LOC107426240, LOC107413908, LOC107429782, LOC107411424, LOC107435727, LOC107432479, LOC107409598, LOC107413976, LOC107413263,
LOC107408024, LOC107414103, LOC107419295, LOC107428717, LOC107423674, LOC107413072, LOC107418099, LOC107413280, LOC107421318, LOC107425675, LOC107427958, LOC107421343, LOC107405786, LOC107415484, LOC107418034, LOC107415309, LOC107408467, LOC107433806, LOC107409114, LOC107434263, LOC107410681, LOC107415344, LOC107430219, LOC107422683, LOC107415053,
LOC107423213, LOC107414701, LOC107419953, LOC107424810, LOC107429456, LOC107435012, LOC107413222, LOC107415909, LOC107432879, LOC107415526, LOC107410608, LOC107408026, LOC107424087, LOC107408171, LOC107431388, LOC107421933, LOC107426516, LOC107433712, LOC107423121, LOC107421762, LOC107419004, LOC107405289, LOC107408737, LOC107421308, LOC107432303,
LOC107407290, LOC107404796, LOC107409827, LOC107427585, LOC107416703, LOC107408466, LOC107403620, LOC107407885, LOC107425356, LOC107431380, LOC107407917, LOC107428014, LOC107406681, LOC107427205, LOC107433895, LOC107412436, LOC107408834, LOC107403408, LOC107405204, LOC107418446, LOC107404399, LOC107425185, LOC107423070, LOC107419386, LOC107405237,
LOC107418305, LOC107416054, LOC107412853, TRNAK-UUU, LOC107424024, LOC107412288, LOC107425947, LOC107429285, LOC107407932, LOC107415354, LOC107413205, LOC107407293, LOC107417545, LOC107421526, LOC107408140, LOC107423927, LOC107429582, LOC107430812, LOC107423936, LOC107407289, LOC107426133, LOC107420400, LOC107407046, LOC107425884, LOC107423884,
LOC107413210, LOC107404599, LOC107424191, LOC107413373, LOC107433462, LOC107419247, LOC107422481, LOC107419670, LOC107425807, LOC107434351, LOC107410102, LOC107410907, LOC107426155, LOC107408579, LOC107409647, LOC107406454, LOC107411333, LOC107415271, LOC107416275, LOC107426227, LOC107426776, LOC107412350, LOC107410405, LOC107404312, LOC107419404,
LOC107412146, LOC107417561, LOC107405618, LOC107420563, LOC107422213, LOC107424374, LOC107432757, LOC107413346, LOC107408977, LOC107432098, LOC107433347, LOC107415382, LOC107434282, LOC107409264, LOC107411183, LOC107431348, LOC107410859, TRNAI-UAU, LOC107412393, LOC107434745, LOC107414055, LOC107430426, LOC107421050, LOC107426361, LOC107413815,
LOC107411212, LOC107414123, LOC107430949, LOC107419110, LOC107412187, LOC107421069, LOC107421066, LOC107425062, LOC107408573, LOC107414067, LOC107413845, LOC107417949, LOC107407623, LOC107415730, LOC107405322, LOC107432641, LOC107417142, LOC107408133, LOC107417743, LOC107425726, LOC107422171, LOC107427601, LOC107419970, LOC107408994, LOC107418233,
LOC107434421, LOC107416134, LOC107421952, LOC107428429, LOC107409388, LOC107408264, LOC107410598, LOC107428227, LOC107417255, LOC107430058, LOC107433084, LOC107405288, LOC107416297, LOC107427165, LOC107427493, LOC107411999, LOC107430944, LOC107416914, LOC107406919, LOC107428758, LOC107431195, LOC107409203, LOC107426402, LOC107408255, LOC107434561,
LOC107404382, LOC107417179, LOC107415157, LOC107415473, LOC107428213, LOC107415214, LOC107405871, LOC107414551, LOC107429470, LOC107432044, LOC107419361, LOC107435828, LOC107425444, LOC107433576, LOC107426689, LOC107411043, LOC107407532, LOC107408481, LOC107416004, LOC107422453, LOC107433573, LOC107431084, LOC107432591, LOC107425103, LOC107419597,
LOC107416014, LOC107414351, LOC107423565, LOC107425935, LOC107405590, LOC107420292, LOC107409515, LOC107404903, LOC107425303, LOC107410848, LOC107409028, LOC107403284, LOC107433428, LOC107424704, LOC107423023, LOC107414009, LOC107408899, LOC107432589, LOC107413369, LOC107435027, LOC107407853, LOC107426153, LOC107419364, LOC107428969, LOC107412203,
LOC107428572, TRNAY-GUA, LOC107432347, LOC107412545, LOC107405182, LOC107427855, LOC107411959, LOC107410921, LOC107405468, LOC107424115, LOC107415701, LOC107412180, LOC107424349, LOC107425229, LOC107433833, LOC107422198, LOC107426156, LOC107406736, LOC107424244, LOC107421563, LOC107415645, LOC107407327, LOC107431556, LOC107405187, LOC107417750,
LOC107417389, LOC107408626, LOC107433425, LOC107424513, LOC107421251, LOC107428440, LOC107408978, LOC107435316, LOC107404027, LOC107432061, LOC107434398, LOC107405163, LOC107417705, LOC107406916, LOC107421114, LOC107416040, LOC107418171, LOC107404733, LOC107412394, LOC107417994, LOC107425637, LOC107427531, LOC107409588, LOC107423169, LOC107410506,
LOC107409352, LOC107423113, LOC107429328, LOC107415481, LOC107417248, LOC107408844, LOC107414204, LOC107428706, LOC107405197, LOC107432552, LOC107418552, LOC107434575, LOC107405553, LOC107418448, LOC107423187, LOC107415092, LOC107432920, LOC107411768, TRNAA-AGC, LOC107410267, LOC107404986, LOC107416747, LOC107414167, LOC107430748, LOC107412369,
LOC107418892, LOC107412400, LOC107432395, LOC107431510, LOC107434538, LOC107404445, LOC107421804, LOC107432629, LOC107430562, LOC107405222, LOC107408220, LOC107427923, LOC107411876, LOC107416606, LOC107415316, LOC107405762, LOC107409283, LOC107419359, LOC107424198, LOC107433314, LOC107420738, LOC107422792, LOC107414814, LOC107433613, LOC107428881,
LOC107410063, LOC107406857, LOC107433977, LOC107425934, LOC107429162, LOC107410226, LOC107422753, LOC107414550, LOC107427032, LOC107404552, LOC107424847, LOC107420378, LOC107403842, LOC107424386, LOC107407587, LOC107432136, LOC107409386, LOC107430381, LOC107403518, LOC107421937, LOC107414900, LOC107427404, LOC107411623, LOC107433982, LOC107427973,
LOC107410420, LOC107429980, LOC107427066, LOC107409105, LOC107411856, LOC107418823, LOC107418186, LOC107427123, LOC107418076, LOC107430014, LOC107407133, LOC107421723, LOC107407414, LOC107434988, LOC107423094, LOC107403526, LOC107431601, LOC107435844, LOC107408428, LOC107411735, LOC107429964, LOC107408354, LOC107422491, LOC107412674, LOC107417796,
LOC107435649, LOC107417578, LOC107405842, LOC107435320, LOC107405522, LOC107410559, LOC107417987, LOC107405601, LOC107427488, LOC107422975, LOC107432048, LOC107404148, LOC107420138, LOC107405732, LOC107414056, LOC107407590, LOC107414238, LOC107405199, LOC107416047, LOC107421894, LOC107434959, LOC107433809, LOC107421006, LOC107419851, LOC107408393,
LOC107419499, LOC107411720, LOC107426947, LOC107409945, LOC107423887, LOC107421097, LOC107426723, LOC107430454, LOC107408910, LOC107429974, LOC107429301, LOC107422679, LOC107417852, LOC107405494, LOC107430047, LOC107414518, LOC107407692, LOC107419666, LOC107404217, LOC107418435, LOC107407259, LOC107427891, LOC107408825, LOC107404795, LOC107426342,
LOC107434216, LOC107419066, LOC107414964, LOC107407490, LOC107404087, LOC107407937, LOC107404157, LOC107409128, LOC107428943, LOC107405524, LOC107428942, LOC107412098, LOC107429492, LOC107418989, LOC107411588, LOC107413003, LOC107404705, LOC107433190, LOC107431759, LOC107408413, LOC107408686, LOC107424162, TRNAG-CCC, LOC107424305, LOC107430020,
LOC107413863, LOC107431908, LOC107422200, LOC107427021, LOC107403762, LOC107421225, LOC107429518, LOC107433925, LOC107416122, LOC107421389, LOC107408826, LOC107413189, LOC107413037, LOC107428764, LOC107434452, LOC107431877, LOC107414906, LOC107434698, LOC107422281, LOC107434530, LOC107431691, LOC107409205, LOC107425343, LOC107427053, LOC107435752,
LOC107411533, LOC107423611, LOC107408284, LOC107411726, LOC107405835, LOC107418548, LOC107417976, LOC107420455, LOC107416153, LOC107405743, LOC107420575, LOC107425332, LOC107403840, LOC107408861, LOC107417815, LOC107418258, LOC107417538, LOC107417188, LOC107407298, LOC107406953, LOC107428629, LOC107405137, LOC107414501, LOC107414503, LOC107421299,
LOC107407854, LOC107433600, LOC107415155, LOC107404560, LOC107434608, LOC107419778, LOC107405586, LOC107421897, LOC107412609, LOC107434080, LOC107424982, LOC107429340, LOC107422423, LOC107405349, LOC107416944, LOC107420240, LOC107423516, LOC107412005, LOC107405280, LOC107412621, LOC107405903, LOC107431461, LOC107410566, LOC107422113, LOC107419887,
LOC107421330, LOC107411697, LOC107422664, LOC107422548, LOC107421688, LOC107418808, LOC107410576, LOC107434016, LOC107432512, LOC107420251, LOC107404024, LOC107433701, LOC107405735, LOC107433853, LOC107434766, TRNAA-CGC, LOC107411351, LOC107412852, LOC107419484, LOC107424027, LOC107419240, LOC107421594, LOC107429495, LOC107425474, LOC107407997,
LOC107406761, LOC107416624, LOC107417663, LOC107418394, LOC107428607, LOC107421615, LOC107430357, LOC107422637, LOC107434779, LOC107418835, LOC107408821, LOC107412088, LOC107415936, LOC107428303, LOC107406345, LOC107431216, LOC107424421, LOC107423620, LOC107422168, LOC107435123, LOC107433390, LOC107428718, LOC107424910, LOC107422356, LOC107422384,
LOC107426948, LOC107414798, LOC107423621, LOC107414704, LOC107419522, LOC107434882, LOC107410759, LOC107426102, LOC107407535, LOC107433916, LOC107435089, LOC107424243, LOC107406746, LOC107427058, LOC107417555, LOC107431007, LOC107435126, LOC107425721, LOC107406069, LOC107425423, LOC107415969, LOC107406259, LOC107405681, LOC107422138, LOC107433026,
LOC107408055, LOC107409488, LOC107430351, LOC107431786, LOC107419557, LOC107416607, LOC107418218, LOC107433934, LOC107403258, LOC107412128, LOC107418816, LOC107427078, LOC107426914, LOC107428048, LOC107421936, LOC107433589, LOC107411453, LOC107431533, LOC107418750, LOC107420162, LOC107417167, LOC107435098, LOC107403737, LOC107427562, LOC107409148,
LOC107408749, LOC107419850, LOC107408389, LOC107408922, LOC107415008, LOC107406083, LOC107429026, LOC107419058, LOC107434264, LOC107429725, LOC107422994, LOC107428229, LOC107432744, LOC107412246, LOC107403568, LOC107421755, LOC107430344, LOC107408122, LOC107407682, LOC107422335, LOC107422948, LOC107427044, LOC107413261, LOC107407143, LOC107433887,
LOC107411073, LOC107406138, LOC107425037, LOC107432082, LOC107404760, LOC107429479, LOC107426391, LOC107419507, LOC107417330, LOC107407754, LOC107416973, LOC107419875, LOC107423308, LOC107431753, LOC107413708, LOC107416166, LOC107418014, LOC107417723, LOC107403944, LOC107432835, LOC107422719, LOC107408838, LOC107410451, LOC107423291, LOC107423663,
LOC107416898, LOC107421742, LOC107407851, LOC107429619, LOC107417199, LOC107415429, LOC107426734, LOC107422092, LOC107405633, LOC107422320, LOC107417339, LOC107428294, LOC107423717, LOC107411754, LOC107410711, LOC107403735, LOC107405200, LOC107411112, LOC107423978, LOC107425609, LOC107414905, LOC107428509, LOC107432979, LOC107432632, LOC107430055,
LOC107407170, LOC107406060, LOC107407237, LOC107414982, LOC107412108, LOC107408551, LOC107419320, LOC107422508, LOC107423518, LOC107414279, LOC107417649, LOC107418037, LOC107423786, LOC107408298, LOC107435759, TRNAQ-UUG, LOC107421044, LOC107430871, LOC107429170, LOC107415193, LOC107412136, LOC107423143, TRNAG-GCC, LOC107417371, LOC107424638,
LOC107421767, LOC107409383, LOC107407547, LOC107416988, LOC107435833, LOC107429065, LOC107414240, LOC107433168, LOC107406645, LOC107423872, LOC107426375, LOC107435456, LOC107414927, LOC107421134, LOC107411204, LOC107427734, LOC107432392, LOC107414534, LOC107427435, LOC107430311, LOC107430153, LOC107419191, LOC107404304, LOC107426099, LOC107421866,
LOC107408478, LOC107432027, LOC107432492, LOC107433459, LOC107412537, LOC107425952, LOC107412317, LOC107412691, LOC107435162, LOC107418181, LOC107422957, LOC107418723, LOC107420189, LOC107435244, LOC107405359, LOC107431882, LOC107409570, LOC107430227, LOC107404624, LOC107421738, LOC107412516, LOC107422119, LOC107423698, LOC107405381, LOC107406720,
LOC107427779, LOC107428596, LOC107421015, LOC107418496, LOC107429440, LOC107406687, LOC107408353, LOC107421961, LOC107434442, LOC107419928, LOC107426289, LOC107415778, LOC107430382, LOC107408971, LOC107421581, LOC107405809, LOC107429458, LOC107429016, LOC107435765, LOC107431064, LOC107417377, LOC107425312, LOC107405973, LOC107405462, LOC107433346,
LOC107405652, LOC107431115, LOC107420570, LOC107430473, LOC107420087, LOC107434678, LOC107406910, LOC107430766, LOC107404639, LOC107422162, LOC107433073, LOC107425821, LOC107435422, LOC107403253, LOC107426592, LOC107406926, LOC107409753, LOC107422177, LOC107408218, LOC107427317, LOC107415498, LOC107429679, LOC107410221, LOC107417867, LOC107410540,
LOC107412610, LOC107416397, LOC107432287, LOC107427120, LOC107418364, LOC107417732, LOC107423679, LOC107404320, LOC107418317, LOC107406547, LOC107416176, LOC107407054, LOC107413883, LOC107415725, LOC107416499, LOC107416501, LOC107414285, LOC107430965, LOC107415881, LOC107420216, LOC107421509, LOC107408696, LOC107412458, LOC107421788, LOC107429792,
LOC107419901, LOC107420230, LOC107409170, LOC107429212, LOC107427085, LOC107418423, LOC107414724, LOC107420508, LOC107405252, LOC107429388, LOC107424250, LOC107425317, LOC107426238, LOC107412245, LOC107418185, LOC107424739, LOC107434704, LOC107430940, LOC107408915, LOC107417666, LOC107417134, LOC107414505, LOC107411239, LOC107418164, LOC107435601,
LOC107415390, LOC107423882, LOC107404015, LOC107429888, LOC107425697, LOC107419947, LOC107412420, LOC107415339, LOC107408020, LOC107418536, LOC107423905, LOC107425197, LOC107413058, LOC107412929, LOC107435157, LOC107430163, LOC107422879, LOC107406290, LOC107409632, LOC107430121, LOC107414803, LOC107426002, LOC107422337, LOC107410039, LOC107407598,
LOC107411078, LOC107421857, LOC107415444, LOC107406494, LOC107413427, LOC107426397, LOC107426441, LOC107435948, LOC107421381, LOC107415668, LOC107412244, LOC107430019, LOC107431530, LOC107406271, LOC107411406, LOC107427968, LOC107434444, LOC107424121, LOC107403871, LOC107426486, LOC107430800, LOC107414700, LOC107411864, LOC107407979, LOC107434081,
LOC107423705, LOC107422357, LOC107414916, LOC107421934, LOC107413494, LOC107425030, LOC107418202, LOC107409243, LOC107432312, LOC107420597, LOC107406929, LOC107412264, LOC107412295, LOC107423550, LOC107406982, LOC107416072, LOC107409311, LOC107406481, LOC107409373, LOC107420234, LOC107414453, LOC107404361, LOC107430374, LOC107420139, LOC107431531,
LOC107404553, LOC107408991, LOC107412271, LOC107417155, LOC107427381, LOC107424842, LOC107429393, LOC107409673, LOC107419273, LOC107411210, LOC107408072, LOC107433893, LOC107423714, LOC107417361, LOC107410722, LOC107424801, LOC107428568, LOC107420266, LOC107403306, LOC107418947, LOC107410682, LOC107431586, LOC107405136, LOC107415096, LOC107431437,
LOC107416711, LOC107421096, LOC107419792, LOC107410927, LOC107419699, LOC107407027, LOC107410263, LOC107431535, LOC107413329, LOC107427489, LOC107433725, LOC107424314, LOC107409305, LOC107423923, LOC107434465, LOC107433065, LOC107425200, LOC107404039, LOC107429121, LOC107428241, LOC107421921, LOC107432368, LOC107425353, LOC107404235, LOC107414984,
LOC107416593, LOC107407184, LOC107430535, LOC107424221, LOC107418124, LOC107426959, LOC107431853, LOC107414378, LOC107410553, LOC107424295, LOC107409581, LOC107424789, TRNAC-GCA, LOC107419795, LOC107429292, LOC107430869, LOC107405686, LOC107406047, LOC107426191, LOC107432910, LOC107427559, LOC107414226, TRNAL-CAA, LOC107417171, LOC107418344,
LOC107432414, LOC107409269, LOC107419609, LOC107431954, LOC107412325, LOC107406149, LOC107413051, LOC107423664, LOC107417739, LOC107413613, LOC107405091, LOC107427686, LOC107414695, LOC107433256, LOC107428716, LOC107428218, LOC107425123, LOC107408355, LOC107426331, LOC107413561, LOC107418303, LOC107413213, LOC107412142, LOC107432692, LOC107407823,
LOC107418599, LOC107411059, LOC107425165, LOC107424828, LOC107435389, LOC107416049, LOC107433146, LOC107435636, LOC107413050, LOC107424717, LOC107425830, LOC107424119, LOC107426100, LOC107415528, LOC107424035, LOC107405635, LOC107405606, LOC107415665, LOC107413368, LOC107407714, LOC107431072, LOC107430854, LOC107404118, LOC107415651, LOC107426536,
LOC107404196, LOC107429628, LOC107435349, LOC107404782, LOC107406805, LOC107416820, LOC107408219, LOC107427219, LOC107416032, LOC107407376, LOC107422691, LOC107422813, LOC107434941, LOC107417915, LOC107425308, LOC107418309, LOC107432548, LOC107416883, LOC107408278, LOC107427127, LOC107417269, LOC107429152, LOC107408600, LOC107409231, LOC107427655,
LOC107435918, LOC107430126, LOC107423104, LOC107409631, LOC107410917, LOC107415667, LOC107425288, LOC107417772, LOC107408979, LOC107407244, LOC107430205, LOC107404860, LOC107429595, LOC107413524, LOC107430081, LOC107428996, LOC107425486, LOC107433313, LOC107435762, LOC107431419, LOC107415449, LOC107410911, LOC107432163, LOC107403876, LOC107405352,
LOC107432099, LOC107414341, LOC107425700, LOC107426864, LOC107431107, LOC107426848, LOC107433976, LOC107426334, LOC107408242, LOC107417017, LOC107416005, LOC107411148, LOC107435837, LOC107435490, LOC107416767, LOC107412533, LOC107427792, LOC107408405, LOC107411611, LOC107411165, LOC107405922, LOC107425784, LOC107424201, LOC107432627, LOC107427036,
LOC107431856, LOC107432928, LOC107406287, LOC107425026, LOC107415250, LOC107415329, LOC107404422, LOC107423363, LOC107417003, LOC107406442, LOC107421322, LOC107410228, LOC107427695, LOC107418006, LOC107419695, LOC107403364, LOC107423622, LOC107422245, LOC107414006, LOC107435459, LOC107407618, LOC107422051, LOC107424604, LOC107428235, LOC107424469,
LOC107416745, LOC107411580, LOC107415215, LOC107404496, LOC107435377, LOC107417890, LOC107408557, LOC107414299, LOC107414578, LOC107412056, LOC107422251, LOC107405605, LOC107426214, LOC107403457, LOC107410680, LOC107428228, LOC107430129, LOC107435827, LOC107424530, LOC107432696, LOC107415289, LOC107410776, LOC107409054, TRNAP-AGG, LOC107409204,
LOC107422116, LOC107409020, LOC107420283, LOC107429146, LOC107429002, LOC107435236, LOC107420097, LOC107428038, LOC107407120, LOC107403243, LOC107408882, LOC107434221, LOC107431494, LOC107435471, LOC107410424, LOC107408554, LOC107433041, LOC107411109, LOC107421832, LOC107409263, LOC107407456, LOC107429491, LOC107408116, LOC107406415, LOC107417290,
LOC107429001, LOC107428126, LOC107417113, LOC107403330, LOC107415920, LOC107421259, LOC107405138, LOC107417398, LOC107421951, LOC107405358, LOC107418266, LOC107432473, LOC107414813, LOC107419506, LOC107425750, LOC107412541, LOC107403301, LOC107414345, LOC107408754, LOC107411523, LOC107423212, LOC107435272, LOC107423178, LOC107410542, LOC107418381,
LOC107405748, LOC107419945, LOC107435379, LOC107411393, LOC107429135, LOC107427492, LOC107430434, LOC107407620, LOC107421656, LOC107411495, LOC107431758, LOC107427705, LOC107430522, LOC107424423, LOC107424252, LOC107426221, LOC107407178, LOC107434396, LOC107404696, LOC107419365, LOC107426188, LOC107425015, LOC107429694, LOC107435940, LOC107411626,
LOC107432382, LOC107404211, LOC107408184, LOC107429116, LOC107413227, LOC107407955, LOC107429369, LOC107425162, LOC107408125, LOC107416492, LOC107420740, LOC107405615, LOC107411329, LOC107412777, LOC107435685, LOC107408580, LOC107415937, LOC107408369, LOC107432637, LOC107428984, LOC107422956, LOC107413043, LOC107408069, LOC107424147, LOC107417766,
LOC107407715, LOC107423375, LOC107431950, LOC107430997, LOC107428483, LOC107418620, LOC107418380, LOC107421982, LOC107412744, LOC107430470, LOC107418136, LOC107431606, LOC107415835, LOC107423252, LOC107416681, LOC107416527, LOC107405010, LOC107412250, LOC107406952, LOC107428083, LOC107405079, LOC107435336, LOC107424861, LOC107425831, LOC107426633,
LOC107428751, LOC107409306, LOC107409336, LOC107421600, LOC107415624, LOC107426781, LOC107416829, LOC107433959, LOC107431635, LOC107429550, LOC107410885, LOC107414149, LOC107405086, LOC107427690, LOC107416125, LOC107426669, LOC107414599, LOC107403943, LOC107412566, LOC107425209, LOC107431607, LOC107430090, LOC107433810, LOC107433421, LOC107424835,
LOC107414667, LOC107416027, LOC107410891, LOC107403886, LOC107408567, LOC107414568, LOC107429220, LOC107406738, LOC107429034, LOC107421466, LOC107432171, LOC107428510, LOC107418479, LOC107422203, LOC107404739, LOC107433771, LOC107404003, LOC107435038, LOC107408970, LOC107408025, LOC107427987, LOC107407007, LOC107411979, LOC107413111, LOC107421701,
LOC107417662, LOC107420384, LOC107428518, LOC107412330, LOC107406984, LOC107428439, LOC107414484, LOC107405725, LOC107419186, LOC107409702, LOC107430774, LOC107428485, LOC107428528, LOC107408845, LOC107420396, LOC107413718, LOC107428707, LOC107406793, LOC107404074, LOC107431218, LOC107405324, LOC107409501, LOC107424574, LOC107435082, LOC107415738,
LOC107430224, LOC107404995, LOC107411369, LOC107411729, LOC107426962, LOC107417600, LOC107433644, LOC107403625, LOC107417089, LOC107428643, LOC107423961, LOC107420401, LOC107403248, LOC107432807, LOC107428123, LOC107434392, LOC107415201, LOC107408796, LOC107413812, LOC107422698, LOC107435508, LOC107427094, LOC107413565, LOC107425286, LOC107408301,
LOC107411928, LOC107418944, LOC107412542, LOC107424226, LOC107409421, LOC107432184, LOC107435902, TRNAE-CUC, LOC107411048, LOC107406032, LOC107426833, LOC107404519, LOC107424498, LOC107407936, LOC107415676, LOC107424933, LOC107420714, LOC107406419, LOC107411966, LOC107429862, LOC107427502, LOC107404566, LOC107407141, LOC107416241, LOC107411940,
LOC107434120, LOC107418342, LOC107424617, LOC107405559, LOC107425083, LOC107433886, LOC107415791, LOC107412163, LOC107416521, LOC107415186, LOC107413327, LOC107435294, LOC107406797, LOC107416496, LOC107410273, LOC107424047, LOC107425294, LOC107432236, LOC107409049, LOC107403559, LOC107425519, LOC107420392, LOC107427959, LOC107403428, LOC107410525,
LOC107420209, LOC107410922, LOC107432438, LOC107408908, LOC107423464, LOC107417698, LOC107403940, LOC107417955, LOC107419601, LOC107416539, LOC107403808, LOC107417381, LOC107405604, LOC107424174, LOC107423480, TRNAV-AAC, LOC107422192, LOC107430549, LOC107408569, LOC107430657, LOC107406537, LOC107416697, LOC107403523, LOC107414165, LOC107412514,
LOC107426065, LOC107406594, LOC107430886, LOC107433819, LOC107430674, LOC107427953, LOC107430834, LOC107420177, LOC107404562, LOC107417825, TRNAR-CCG, LOC107419333, LOC107422656, LOC107426512, LOC107425374, LOC107419693, LOC107419352, LOC107420483, LOC107411343, LOC107409494, LOC107424605, LOC107407219, LOC107427584, LOC107430302, LOC107405671,
LOC107408892, LOC107413080, LOC107406607, LOC107411473, LOC107403460, LOC107428432, LOC107426335, LOC107422916, LOC107430776, LOC107411535, LOC107424597, LOC107405697, LOC107406227, LOC107416614, LOC107429878, LOC107420730, LOC107421353, LOC107418769, LOC107435464, LOC107420067, LOC107418854, LOC107415052, LOC107411534, LOC107409507, LOC107434582,
LOC107404212, LOC107425058, LOC107427030, LOC107432850, LOC107426459, LOC107412867, LOC107413580, LOC107407245, LOC107427833, LOC107407834, LOC107412465, LOC107417575, LOC107427595, LOC107415366, LOC107408880, LOC107421966, LOC107420518, LOC107427978, LOC107418379, LOC107434781, LOC107424615, LOC107423937, LOC107419229, LOC107416822, LOC107414242,
LOC107428124, LOC107429047, LOC107422021, LOC107411018, LOC107426107, LOC107405373, LOC107415683, LOC107424480, LOC107435514, LOC107419504, LOC107430936, LOC107413536, LOC107421821, LOC107405769, LOC107431802, LOC107419132, LOC107428551, LOC107432055, LOC107429632, LOC107423346, LOC107416879, LOC107419135, LOC107404337, LOC107412439, LOC107433147,
LOC107408817, LOC107412588, LOC107418506, LOC107418939, LOC107424415, LOC107415418, LOC107419964, LOC107411060, LOC107431636, LOC107407270, LOC107405269, LOC107407260, LOC107413176, LOC107423680, LOC107412091, LOC107418049, LOC107423566, LOC107435112, LOC107423355, LOC107431102, LOC107431027, LOC107422336, LOC107411361, LOC107421013, LOC107406630,
LOC107420451, LOC107424542, LOC107416882, LOC107427980, LOC107416543, LOC107428167, LOC107412334, LOC107416832, LOC107415659, LOC107405864, LOC107416972, LOC107404296, LOC107420075, LOC107410683, LOC107435722, LOC107430778, LOC107417567, LOC107429919, LOC107423190, LOC107417674, LOC107423292, LOC107416792, LOC107420527, LOC107418424, LOC107424402,
LOC107417150, LOC107407459, LOC107406900, LOC107418764, LOC107417309, LOC107423933, LOC107426917, LOC107407246, LOC107428108, LOC107415903, LOC107407978, LOC107425476, LOC107427290, LOC107431831, LOC107426490, LOC107408316, LOC107411745, LOC107406049, LOC107407691, LOC107431578, LOC107409579, LOC107432166, TRNAG-UCC, LOC107413581, LOC107403746

Product: transcription factor MYB83
